# Endocytosis - Oncorhynchus tshawytscha (Chinook salmon) (part 1 of 2)
KEGG pathway otw04144
Organism: Oncorhynchus tshawytscha (Chinook salmon) (Eukaryotes > Animals > Fishes > other Teleostei)
The steps and any description are KEGG's general ones. This genome's genes are matched to them by orthology.
Class: Cellular Processes > Transport and catabolism

[Interactions and regulation (reference wiring, genes placed by orthology)]
- tgfbr1b group (tgfbr1b, tgfbr2l, 112215283 [TGFBR1], 112226882 [TGFBR1], 112260530 [TGFBR1], 112225563 [TGFBR2], 112229968 [TGFBR2], 112239812 [TGFBR2], 112241489 [TGFBR2], 112264984 [TGFBR2], 121843252 [TGFBR2]) phosphorylates smad3b group (smad3b, 112248205 [SMAD2], 112263143 [SMAD2], 112235777 [SMAD3]).
- The complex of sh3kbp1/112247514 [SH3KBP1] + sh3gl3b group (sh3gl3b, sh3gl2a, sh3gl3a, sh3glb1a, sh3glb2b, 112226645 [SH3GL], 112231651 [SH3GL], 112238833 [SH3GL], 112241989 [SH3GL], 112250910 [SH3GL], 112260826 [SH3GL], 112248333 [SH3GLB2], 112263073 [SH3GLB2], 112266398 [SH3GLB2]) + cblb group (cblb, cblc, 112228511 [CBL], 112244677 [CBL], 112257934 [CBL], 112266723 [CBL], 112226563 [CBLC]) binds pdgfra group (pdgfra, fgfr3, fgfr4, igf1ra, 112226767 [EGFR], 112227760 [EGFR], 112232691 [EGFR], 112260663 [EGFR], 112251129 [PDGFRA], 112223890 [FGFR2], 112250289 [FGFR2], 112252740 [FGFR2], 112259332 [FGFR2], 112228540 [FGFR4], 112224871 [IGF1R], 112252377 [IGF1R]).
- The complex of epn3a group (epn3a, epn2, 112240765 [EPN], 112247698 [EPN], 112264844 [EPN], 121844451 [EPN]) + eps15 group (eps15, eps15l1a, 112227040 [EPS15], 112236585 [EPS15], 112247889 [EPS15], 112250786 [EPS15], 112260370 [EPS15]) binds pdgfra group.
- The complex of cltb group (cltb, 112231841 [CLTA], 112261353 [CLTA], 112221291 [CLTB], 112246891 [CLTC], 112248609 [CLTC], 112257850 [CLTC], 112262770 [CLTC], 112265596 [CLTC], 112267172 [CLTC]) + ap2a1 group (ap2a1, ap2b1, ap2m1a, ap2s1, 112236639 [AP2A], 112249277 [AP2A], 112251578 [AP2A], 112257929 [AP2B1], 112236852 [AP2M1], 112260333 [AP2M1], 112265041 [AP2M1], 112266679 [AP2S1]) binds ehd2a/ehd2b/112237563 [EHD2].
- cblc group (cblb, cblc, nedd4l, mdm2, traf6, itchb, smurf1, 112228511 [CBL], 112244677 [CBL], 112257934 [CBL], 112266723 [CBL], 112226563 [CBLC], 112249192 [NEDD4], 112249194 [NEDD4], 112215968 [RNF41], 112216244 [RNF41], 112221847 [RNF41], 112254747 [RNF41], 112244983 [ITCH], 112255025 [ITCH], 112267209 [ITCH], 112230328 [SMURF], 112234607 [SMURF], 112245488 [SMURF], 112258871 [SMURF], 112215571 [WWP1]) ubiquitinates pdgfra group.
- The complex of ldlrap1a group (ldlrap1a, 112216751 [LDLRAP1], si:dkey-71h2.2, 112229396 [LDLRAP1], 112232734 [LDLRAP1], 112249813 [LDLRAP1], 112256611 [LDLRAP1], si:dkey-19b23.8, 112261885 [LDLRAP1]) + 112219714 [DAB2]/112257417 [DAB2] binds 112230198 [LDLR]/112234511 [LDLR]/112247004 [LDLR].
- The complex of grk1b group (grk1b, grk1a, grk3, 112226505 [GRK1_7], 112242275 [GRK1_7], 112260240 [GRK1_7], 112265313 [GRK1_7], 112266899 [GRK1_7], 112230856 [ADRBK], 112222429 [GRK4_5_6], 112228545 [GRK4_5_6], 112230874 [GRK4_5_6], 112248791 [GRK4_5_6], 112257901 [GRK4_5_6], 112262620 [GRK4_5_6], 121844691 [GRK4_5_6]) + arrb2b group (arrb2b, arrb1, 112228614 [ARRB], 112247781 [ARRB], 112257788 [ARRB]) phosphorylates 112225298 [CXCR1] group (112225298 [CXCR1], 112225152 [CXCR4], 112226689 [CXCR4], 112235425 [CXCR4], 112247434 [CXCR4]).
- rhoab group (rhoab, 112222049 [RHOA], 112222098 [RHOA], 112232600 [RHOA], 112239905 [RHOA], 112244890 [RHOA], 112254214 [RHOA], 112254897 [RHOA]) binds 112231168 [IL2RG].
- src group (src, 112216306 [SRC], 112255048 [SRC], 112267038 [SRC]) phosphorylates cav1 group (cav1, cav2, cav3, 112252651 [CAV1], 112223176 [CAV2], 112252652 [CAV2], 112254822 [CAV2], 112255282 [CAV2], 112262828 [CAV2], 112215023 [CAV3], 112254824 [CAV3], 112255496 [CAV3]).
- 112217346 [EHD3]/112250335 [EHD3] binds 112215734 [RBSN]/112222244 [RBSN].
- 112215734 [RBSN]/112222244 [RBSN] binds rab4a/112259889 [RAB4A] and ehd1b group (ehd1b, ehd1a, 112221161 [EHD1], 112228822 [EHD1]).
- rab4a/112259889 [RAB4A] binds rufy2 group (rufy2, 112221187 [RUFY1_2], 112224669 [RUFY1_2], 112236934 [RUFY1_2]).
- ehd1b group binds rab11fip5b group (rab11fip5b, rab11fip5a, rab11fip1a, 112219434 [RAB11FIP1_2_5], 112221110 [RAB11FIP1_2_5], 112248478 [RAB11FIP1_2_5], 112252722 [RAB11FIP1_2_5], 112252811 [RAB11FIP1_2_5], 112257592 [RAB11FIP1_2_5]).
- rab11fip5b group binds 112218961 [RAB11A] group (112218961 [RAB11A], 112222967 [RAB11A], 112229504 [RAB11A], 112237405 [RAB11A], 112239007 [RAB11A], 112244602 [RAB11B], 112250818 [RAB11B], 112250821 [RAB11B], 112252220 [RAB11B], 112252222 [RAB11B], 112260323 [RAB11B]).
- 112229754 [VPS45]/112264736 [VPS45] binds 112215734 [RBSN]/112222244 [RBSN].
- 112215664 [CHMP5]/112217282 [CHMP5]/112227961 [CHMP5] binds vps4a group (vps4a, 112218470 [VPS4], 112226858 [VPS4], 112244612 [VPS4], 112250957 [VPS4], 112260551 [VPS4]).
- vps4a group binds vta1/112217621 [VTA1].
- 112248455 [CHMP7]/112262940 [CHMP7] binds chmp4c group (chmp4c, 112215819 [CHMP4A_B], 112222132 [CHMP4A_B], 112254104 [CHMP4A_B], 112266949 [CHMP4A_B]).
- chmp4c group binds pdcd6ip/112238132 [PDCD6IP].
- chmp1a group (chmp1a, 112218471 [CHMP1], 112250226 [CHMP1], 112257689 [CHMP1]) binds the complex of vps4a group + vta1/112217621 [VTA1] and 112223607 [CHMP2A] group (112223607 [CHMP2A], 112223968 [CHMP2A], 112225508 [CHMP2B], 112239858 [CHMP2B], 112242331 [CHMP2B], 121843641 [CHMP2B]).
- hgs binds stam/112225595 [STAM]/112238527 [STAM].
- mvb12ba/mvb12a/112262974 [FAM125] binds pdcd6ip/112238132 [PDCD6IP].

[Genes]
- pip5k1ba (112220399): phosphatidylinositol-4-phosphate 5-kinase, type I, beta a isoform X1 [K00889; EC 2.7.1.68]
- 112227340: phosphatidylinositol 4-phosphate 5-kinase type-1 gamma isoform X1 [K00889; EC 2.7.1.68]
- 112230514: phosphatidylinositol 4-phosphate 5-kinase type-1 beta-like [K00889; EC 2.7.1.68]
- 112235378: LOW QUALITY PROTEIN: phosphatidylinositol 4-phosphate 5-kinase type-1 alpha-like [K00889; EC 2.7.1.68]
- pip5k1bb (112248588): phosphatidylinositol 4-phosphate 5-kinase type-1 beta [K00889; EC 2.7.1.68]
- pip5k1ca (112250823): phosphatidylinositol 4-phosphate 5-kinase type-1 gamma isoform X1 [K00889; EC 2.7.1.68]
- 112252223: phosphatidylinositol 4-phosphate 5-kinase type-1 gamma isoform X4 [K00889; EC 2.7.1.68]
- 112260798: phosphatidylinositol 4-phosphate 5-kinase type-1 gamma isoform X1 [K00889; EC 2.7.1.68]
- 112263935: phosphatidylinositol 4-phosphate 5-kinase type-1 beta [K00889; EC 2.7.1.68]
- 112266614: phosphatidylinositol 4-phosphate 5-kinase type-1 alpha isoform X1 [K00889; EC 2.7.1.68]
- 121846138: phosphatidylinositol 4-phosphate 5-kinase type-1 alpha-like isoform X1 [K00889; EC 2.7.1.68]
- 112226505: rhodopsin kinase grk7a-like [K00909; EC 2.7.11.14]
- grk1b (112228188): LOW QUALITY PROTEIN: rhodopsin kinase GRK1b [K00909; EC 2.7.11.14]
- grk1a (112241568): LOW QUALITY PROTEIN: rhodopsin kinase GRK1 [K00909; EC 2.7.11.14]
- 112242275: rhodopsin kinase GRK1 [K00909; EC 2.7.11.14]
- 112260240: rhodopsin kinase grk7a-like [K00909; EC 2.7.11.14]
- 112265313: rhodopsin kinase grk7a-like [K00909; EC 2.7.11.14]
- 112266899: rhodopsin kinase grk7a-like [K00909; EC 2.7.11.14]
- 112230856: LOW QUALITY PROTEIN: beta-adrenergic receptor kinase 2 [K00910; EC 2.7.11.15]
- grk3 (112237178): beta-adrenergic receptor kinase 2 [K00910; EC 2.7.11.15]
- 112228633: phospholipase D2 isoform X1 [K01115; EC 3.1.4.4]
- 112236926: phospholipase D1 [K01115; EC 3.1.4.4]
- 112253677: phospholipase D1-like isoform X1 [K01115; EC 3.1.4.4]
- 112257772: phospholipase D2-like isoform X1 [K01115; EC 3.1.4.4]
- 112267676: phospholipase D1-like [K01115; EC 3.1.4.4]
- 112219316: dynamin-1-like isoform X1 [K01528; EC 3.6.5.5]
- 112226754: dynamin-3-like isoform X1 [K01528; EC 3.6.5.5]
- dnm1a (112230998): dynamin-1a isoform X1 [K01528; EC 3.6.5.5]
- 112251086: dynamin-2 isoform X1 [K01528; EC 3.6.5.5]
- 112260683: dynamin-3 isoform X1 [K01528; EC 3.6.5.5]
- 112218668: GTPase HRas [K02833]
- 112252501: GTPase HRas [K02833]
- traf6 (112247822): TNF receptor-associated factor 6 [K03175; EC 2.3.2.27]
- 112228433: heat shock cognate 70 kDa protein [K03283]
- hsc70 (112246982): heat shock cognate 71 kDa protein [K03283]
- 112257658: heat shock 70 kDa protein-like [K03283]
- 112258001: heat shock cognate 70 kDa protein [K03283]
- 112258004: heat shock cognate 70 kDa protein-like [K03283]
- 112258648: heat shock 70 kDa protein [K03283]
- 112265558: heat shock cognate 70 kDa protein [K03283]
- 112267136: heat shock cognate 70 kDa protein-like [K03283]
- 121838843: heat shock 70 kDa protein [K03283]
- 112225298: C-X-C chemokine receptor type 1 [K04175]
- 112225152: C-X-C chemokine receptor type 4 [K04189]
- 112226689: C-X-C chemokine receptor type 4 [K04189]
- 112235425: C-X-C chemokine receptor type 4 [K04189]
- 112247434: C-X-C chemokine receptor type 4-like [K04189]
- 112215584: partitioning defective 3 homolog isoform X1 [K04237]
- pard3ab (112226996): par-3 family cell polarity regulator alpha, b isoform X1 [K04237]
- 112260417: partitioning defective 3 homolog isoform X1 [K04237]
- 112226767: epidermal growth factor receptor [K04361; EC 2.7.10.1]
- 112227760: melanoma receptor tyrosine-protein kinase-like [K04361; EC 2.7.10.1]
- 112232691: LOW QUALITY PROTEIN: melanoma receptor tyrosine-protein kinase-like [K04361; EC 2.7.10.1]
- 112260663: epidermal growth factor receptor isoform X1 [K04361; EC 2.7.10.1]
- pdgfra (112249110): platelet-derived growth factor receptor alpha isoform X1 [K04363; EC 2.7.10.1]
- 112251129: platelet-derived growth factor receptor alpha-like isoform X1 [K04363; EC 2.7.10.1]
- 112225563: TGF-beta receptor type-2 isoform X1 [K04388; EC 2.7.11.30]
- 112229968: TGF-beta receptor type-2 isoform X1 [K04388; EC 2.7.11.30]
- tgfbr2l (112239013): TGF-beta receptor type-2 [K04388; EC 2.7.11.30]
- 112239812: LOW QUALITY PROTEIN: TGF-beta receptor type-2 [K04388; EC 2.7.11.30]
- 112241489: TGF-beta receptor type-2 [K04388; EC 2.7.11.30]
- 112264984: TGF-beta receptor type-2 [K04388; EC 2.7.11.30]
- 121843252: TGF-beta receptor type-2-like [K04388; EC 2.7.11.30]
- 112216155: cell division control protein 42 homolog isoform X1 [K04393]
- 112218284: cell division control protein 42 homolog isoform X1 [K04393]
- 112221931: cell division control protein 42 homolog isoform X1 [K04393]
- 112222725: cell division control protein 42 homolog [K04393]
- 112229837: cell division control protein 42 homolog [K04393]
- 112237883: cell division control protein 42 homolog [K04393]
- cdc42 (112254527): cell division control protein 42 homolog isoform X1 [K04393]
- 112264818: cell division control protein 42 homolog isoform X1 [K04393]
- arrb2b (112214519): arrestin, beta 2b [K04439]
- 112228614: arrestin red cell [K04439]
- 112247781: arrestin red cell isoform X1 [K04439]
- 112257788: arrestin red cell isoform X1 [K04439]
- arrb1 (112267502): beta-arrestin-1 [K04439]
- 112248205: mothers against decapentaplegic homolog 2 isoform X1 [K04500]
- 112263143: mothers against decapentaplegic homolog 2 isoform X1 [K04500]
- rhoab (112215853): rho-related GTP-binding protein RhoA-B [K04513]
- 112222049: rho-related GTP-binding protein RhoA-C [K04513]
- 112222098: rho-related GTP-binding protein RhoA-B [K04513]
- 112232600: rho-related GTP-binding protein RhoA-C [K04513]
- 112239905: rho-related GTP-binding protein RhoA-A-like [K04513]
- 112244890: transforming protein RhoA [K04513]
- 112254214: rho-related GTP-binding protein RhoA-D [K04513]
- 112254897: transforming protein RhoA [K04513]
- 112231841: clathrin light chain A isoform X1 [K04644]
- 112261353: clathrin light chain A isoform X1 [K04644]
- 112221291: clathrin light chain B [K04645]
- cltb (112247738): clathrin light chain B isoform X1 [K04645]
- 112246891: clathrin heavy chain 1 isoform X1 [K04646]
- 112248609: clathrin heavy chain 1 isoform X1 [K04646]
- 112257850: clathrin heavy chain 1 isoform X1 [K04646]
- 112262770: clathrin heavy chain 1 isoform X1 [K04646]
- 112265596: clathrin heavy chain 1 isoform X1 [K04646]
- 112267172: clathrin heavy chain 1 isoform X1 [K04646]
- 112215283: TGF-beta receptor type-1 isoform X1 [K04674; EC 2.7.11.30]
- 112226882: TGF-beta receptor type-1 [K04674; EC 2.7.11.30]
- tgfbr1b (112227836): TGF-beta receptor type-1 isoform X2 [K04674; EC 2.7.11.30]
- 112260530: TGF-beta receptor type-1 [K04674; EC 2.7.11.30]
- 112230328: E3 ubiquitin-protein ligase SMURF2-like isoform X1 [K04678; EC 2.3.2.26]
- 112234607: E3 ubiquitin-protein ligase SMURF2 [K04678; EC 2.3.2.26]
- 112245488: E3 ubiquitin-protein ligase SMURF2-like isoform X3 [K04678; EC 2.3.2.26]
- 112258871: E3 ubiquitin-protein ligase SMURF2 isoform X1 [K04678; EC 2.3.2.26]
- smurf1 (121844523): E3 ubiquitin-protein ligase SMURF1 [K04678; EC 2.3.2.26]
- 112220143: zinc finger FYVE domain-containing protein 16 isoform X1 [K04679]
- 112227271: LOW QUALITY PROTEIN: zinc finger FYVE domain-containing protein 9 [K04679]
- 112230768: zinc finger FYVE domain-containing protein 16 isoform X1 [K04679]
- 112237561: zinc finger FYVE domain-containing protein 9-like isoform X1 [K04679]
- zfyve9b (112246670): zinc finger FYVE domain-containing protein 9 [K04679]
- 112250657: zinc finger FYVE domain-containing protein 9 isoform X1 [K04679]
- 112225595: signal transducing adapter molecule 2 [K04705]
- stam (112238209): signal transducing adapter molecule 1 isoform X1 [K04705]
- 112238527: signal transducing adapter molecule 2 [K04705]
- 112228511: E3 ubiquitin-protein ligase CBL isoform X1 [K04707; EC 2.3.2.27]
- 112244677: E3 ubiquitin-protein ligase CBL [K04707; EC 2.3.2.27]
- 112257934: E3 ubiquitin-protein ligase CBL [K04707; EC 2.3.2.27]
- 112266723: E3 ubiquitin-protein ligase CBL [K04707; EC 2.3.2.27]
- 112231168: cytokine receptor common subunit gamma [K05070]
- igf1ra (112218557): insulin-like growth factor 1a receptor isoform X1 [K05087; EC 2.7.10.1]
- 112224871: insulin-like growth factor 1 receptor isoform X1 [K05087; EC 2.7.10.1]
- 112252377: insulin-like growth factor 1 receptor [K05087; EC 2.7.10.1]
- 112223890: fibroblast growth factor receptor 2 isoform X1 [K05093; EC 2.7.10.1]
- 112250289: fibroblast growth factor receptor 2-like isoform X2 [K05093; EC 2.7.10.1]
- 112252740: fibroblast growth factor receptor 2 isoform X1 [K05093; EC 2.7.10.1]
- 112259332: fibroblast growth factor receptor homolog 1 [K05093; EC 2.7.10.1]
- fgfr3 (112241224): fibroblast growth factor receptor 3 isoform X1 [K05094; EC 2.7.10.1]
- 112228540: fibroblast growth factor receptor 4 [K05095; EC 2.7.10.1]
- fgfr4 (112257908): fibroblast growth factor receptor 4 [K05095; EC 2.7.10.1]
- itchb (112221984): E3 ubiquitin-protein ligase Itchy isoform X1 [K05632; EC 2.3.2.26]
- 112244983: E3 ubiquitin-protein ligase Itchy [K05632; EC 2.3.2.26]
- 112255025: E3 ubiquitin-protein ligase Itchy isoform X1 [K05632; EC 2.3.2.26]
- 112267209: E3 ubiquitin-protein ligase Itchy isoform X1 [K05632; EC 2.3.2.26]
- 112215571: NEDD4-like E3 ubiquitin-protein ligase WWP1 [K05633; EC 2.3.2.26]
- 112216306: proto-oncogene tyrosine-protein kinase Src isoform X1 [K05704; EC 2.7.10.2]
- src (112221781): proto-oncogene tyrosine-protein kinase Src isoform X1 [K05704; EC 2.7.10.2]
- 112255048: proto-oncogene tyrosine-protein kinase Src isoform X1 [K05704; EC 2.7.10.2]
- 112267038: proto-oncogene tyrosine-protein kinase Src isoform X1 [K05704; EC 2.7.10.2]
- 112266072: ARF GTPase-activating protein GIT1 isoform X1 [K05737]
- 112267372: ARF GTPase-activating protein GIT1 isoform X1 [K05737]
- 112220059: actin-related protein 2/3 complex subunit 5-like protein [K05754]
- 112227068: actin-related protein 2/3 complex subunit 5 [K05754]
- 112234547: actin-related protein 2/3 complex subunit 5-like protein [K05754]
- arpc5b (112251395): actin-related protein 2/3 complex subunit 5b [K05754]
- 112260346: actin-related protein 2/3 complex subunit 5 [K05754]
- arpc4 (112217343): actin-related protein 2/3 complex subunit 4 [K05755]
- 112219444: actin-related protein 2/3 complex subunit 4 [K05755]
- 112254411: actin-related protein 2/3 complex subunit 4 [K05755]
- 112254628: actin-related protein 2/3 complex subunit 4 [K05755]
- 112220373: actin-related protein 2/3 complex subunit 3-B [K05756]
- 112230932: actin-related protein 2/3 complex subunit 3-B [K05756]
- zgc:86896 (112236329): actin-related protein 2/3 complex subunit 1A-A isoform X1 [K05757]
- 112242426: actin-related protein 2/3 complex subunit 1A-like isoform X1 [K05757]
- 121844557: actin-related protein 2/3 complex subunit 1B-like isoform X1 [K05757]
- 121844559: LOW QUALITY PROTEIN: actin-related protein 2/3 complex subunit 1A-like [K05757]
- 121844671: actin-related protein 2/3 complex subunit 1A isoform X1 [K05757]
- 112266320: actin-related protein 2/3 complex subunit 2-B [K05758]
- 112266330: actin-related protein 2/3 complex subunit 2-B [K05758]
- 112226575: protein kinase C iota type [K06069; EC 2.7.11.13]
- 112259657: LOW QUALITY PROTEIN: protein kinase C iota type [K06069; EC 2.7.11.13]
- 112218539: partitioning defective 6 homolog alpha [K06093]
- 112221347: partitioning defective 6 homolog beta-like [K06093]
- pard6ga (112225158): par-6 family cell polarity regulator gamma a [K06093]
- 112229677: partitioning defective 6 homolog gamma [K06093]
- 112252357: partitioning defective 6 homolog alpha [K06093]
- 112264656: partitioning defective 6 homolog gamma [K06093]
- cav1 (112218852): caveolin-1 [K06278]
- 112252651: caveolin-1 [K06278]
- tfr1b (112215422): transferrin receptor 1b [K06503]
- 112227235: transferrin receptor protein 1-like [K06503]
- 112247530: transferrin receptor protein 1 [K06503]
- igf2r (112217337): cation-independent mannose-6-phosphate receptor [K06564]
- 112250160: cation-independent mannose-6-phosphate receptor isoform X1 [K06564]
- mdm2 (112262208): E3 ubiquitin-protein ligase Mdm2 [K06643; EC 2.3.2.27]
- 112233299: major histocompatibility complex class I-related gene protein-like [K06751]
- 112233300: BOLA class I histocompatibility antigen, alpha chain BL3-7-like [K06751]
- 112233323: H-2 class I histocompatibility antigen, alpha chain-like [K06751]
- 112233327: class I histocompatibility antigen, F10 alpha chain-like [K06751]
- 112234362: LOW QUALITY PROTEIN: major histocompatibility complex class I-related gene protein [K06751]
- 112244620: class I histocompatibility antigen, F10 alpha chain isoform X1 [K06751]
- 112264767: major histocompatibility complex class I-related gene protein isoform X2 [K06751]
- 112264770: H-2 class I histocompatibility antigen, Q10 alpha chain isoform X1 [K06751]
- 112264773: class I histocompatibility antigen, F10 alpha chain [K06751]
- 112264791: H-2 class I histocompatibility antigen, Q9 alpha chain [K06751]
- 112267276: major histocompatibility complex class I-related gene protein isoform X1 [K06751]
- 112248402: ras-related protein Rab-35 [K07876]
- si:dkey-16l2.16 (112261558): ras-related protein Rab-35 isoform X1 [K07876]
- 112261590: ras-related protein Rab-35 isoform X1 [K07876]
- rab35b (112263039): ras-related protein Rab-35b [K07876]
- rab4a (112224531): ras-related protein Rab-4A isoform X1 [K07879]
- 112259889: ras-related protein Rab-4A-like isoform X1 [K07879]
- 112223008: ras-related protein Rab-5A [K07887]
- 112229448: ras-related protein Rab-5A [K07887]
- rab5ab (112229874): RAB5A, member RAS oncogene family, b [K07887]
- 112264392: ras-related protein Rab-5A [K07887]
- 112235320: ras-related protein Rab-5B [K07888]
- 112238081: ras-related protein Rab-5B [K07888]
- 112223781: ras-related protein Rab-5C [K07889]
- 112225986: ras-related protein Rab-5C [K07889]
- 112258656: ras-related protein Rab-5C [K07889]
- 112236166: ras-related protein Rab-31 [K07891]
- 112254712: ras-related protein Rab-31 [K07891]
- rab22a (112255052): ras-related protein Rab-22A [K07891]
- 112267005: ras-related protein Rab-22A isoform X1 [K07891]
- 112217354: ras-related protein rab7 [K07897; EC 3.6.5.2]
- rab7a (112219400): ras-related protein rab7 [K07897; EC 3.6.5.2]
- 112220246: ras-related protein rab7 [K07897; EC 3.6.5.2]
- 112230838: ras-related protein rab7 [K07897; EC 3.6.5.2]
- 112254414: ras-related protein rab7 [K07897; EC 3.6.5.2]
- 112254627: ras-related protein rab7 [K07897; EC 3.6.5.2]
- rab7b (112262932): ras-related protein Rab-7a isoform X1 [K07897; EC 3.6.5.2]
- 112250803: ras-related protein Rab-8A [K07901]
- 112252202: ras-related protein Rab-8A [K07901]
- 112260902: ras-related protein Rab-8A isoform X1 [K07901]
- 112223341: ras-related protein Rab-10 [K07903]
- rab10 (112238670): ras-related protein Rab-10 [K07903]
- 112218961: ras-related protein Rab-11A [K07904]
- 112222967: ras-related protein Rab-11A [K07904]
- 112229504: ras-related protein Rab-11A [K07904]
- 112237405: ras-related protein Rab-11A [K07904]
- 112239007: ras-related protein Rab-11A [K07904]
- 112244602: ras-related protein Rab-11B [K07905]
- 112250818: ras-related protein Rab-11B [K07905]
- 112250821: ras-related protein Rab-11B [K07905]
- 112252220: ras-related protein Rab-11B [K07905]
- 112252222: LOW QUALITY PROTEIN: ras-related protein Rab-11B [K07905]
- 112260323: ras-related protein Rab-11B [K07905]
- 112223537: ADP-ribosylation factor 1 [K07937]
- arf2b (112224180): ADP-ribosylation factor 2b [K07937]
- arf2a (112226017): ADP-ribosylation factor 2 [K07937]
- 112226794: ADP-ribosylation factor 1 [K07937]
- 112258680: ADP-ribosylation factor 1 [K07937]
- arf1 (112260639): ADP-ribosylation factor 1 [K07937]
- arf3a (112221718): ADP-ribosylation factor 3a [K07938]
- 112247359: ADP-ribosylation factor 3 [K07938]
- 112214394: ADP-ribosylation factor 4 [K07939]
- 112216811: ADP-ribosylation factor 4 [K07939]
- 112218606: ADP-ribosylation factor 4 [K07939]
- 112243372: ADP-ribosylation factor 4 [K07939]
- 112252432: ADP-ribosylation factor 4 [K07939]
- 112261180: ADP-ribosylation factor 4-like [K07939]
- 112217840: ADP-ribosylation factor 6 [K07941]
- 112250550: ADP-ribosylation factor 6 [K07941]
- 112256728: ADP-ribosylation factor 6 [K07941]
- 112261750: ADP-ribosylation factor 6 [K07941]
- 112222429: G protein-coupled receptor kinase 5 [K08291; EC 2.7.11.16]
- 112228545: G protein-coupled receptor kinase 6 [K08291; EC 2.7.11.16]
- 112230874: G protein-coupled receptor kinase 5 [K08291; EC 2.7.11.16]
- 112248791: G protein-coupled receptor kinase 5 isoform X1 [K08291; EC 2.7.11.16]
- 112257901: G protein-coupled receptor kinase 6 [K08291; EC 2.7.11.16]
- 112262620: G protein-coupled receptor kinase 5 isoform X1 [K08291; EC 2.7.11.16]
- 121844691: G protein-coupled receptor kinase 6-like isoform X1 [K08291; EC 2.7.11.16]
- dnajc6 (112234781): putative tyrosine-protein phosphatase auxilin isoform X1 [K09526]
- 112250636: putative tyrosine-protein phosphatase auxilin isoform X1 [K09526]
- 112218850: F-actin-capping protein subunit alpha-2 [K10364]
- 112221159: F-actin-capping protein subunit alpha-1 [K10364]
- capza1b (112221341): F-actin-capping protein subunit alpha-1b [K10364]
- 112252649: F-actin-capping protein subunit alpha-2 [K10364]
- 112254217: F-actin-capping protein subunit alpha-1-like [K10364]
- capzb (112217943): F-actin-capping protein subunit beta isoform X1 [K10365]
- 112254556: F-actin-capping protein subunit beta isoforms 1 and 2 isoform X1 [K10365]
- 112215605: kinesin-1 heavy chain-like [K10396; EC 5.6.1.3]
- kif5aa (112215811): kinesin heavy chain isoform X1 [K10396; EC 5.6.1.3]
- 112222145: kinesin heavy chain isoform X1 [K10396; EC 5.6.1.3]
- 112226556: kinesin-1 heavy chain isoform X1 [K10396; EC 5.6.1.3]
- 112228034: kinesin-1 heavy chain [K10396; EC 5.6.1.3]
- kif5c (112237595): kinesin heavy chain [K10396; EC 5.6.1.3]
- 112254142: kinesin heavy chain-like [K10396; EC 5.6.1.3]
- 112260874: kinesin-1 heavy chain-like isoform X1 [K10396; EC 5.6.1.3]
- 112249192: E3 ubiquitin-protein ligase NEDD4-like isoform X1 [K10591; EC 2.3.2.26]
